AGORA2 Clostridium butyricum DKU 01: Glycolysis/gluconeogenesis
Organism: Clostridium butyricum DKU 01
36 reactions and 67 genes.

1. 6-phospho-beta-glucosidase (6PHBG), EC 3.2.1.86
   H2O + Salicin 6-phosphate → 2-(Hydroxymethyl)phenol + D-Glucose 6-phosphate  (cytosol)
   Genes: CBDKU1_RS17970 or WP_003424045.1 or FF104_RS02285 or CBDKU1_RS03315 or CBDKU1_RS01345 or CBDKU1_RS01265 or WP_003432084.1 or CBDKU1_RS01430 or CBDKU1_RS01285 or CBDKU1_RS01260 or CBDKU1_RS01420

2. alpha-D-Glucose 6-phosphate ketol-isomerase (G6PI), EC 5.3.1.9
   D-Glucose 6-phosphate ⇌ beta-D-glucose 6-phosphate  (cytosol)
   Genes: CBDKU1_RS13650 or FF104_RS16320

3. beta-D-Glucose 6-phosphate ketol-isomerase (G6PI3), EC 5.3.1.9
   beta-D-glucose 6-phosphate ⇌ D-Fructose 6-phosphate  (cytosol)
   Genes: FF104_RS16320 or CBDKU1_RS13650

4. Phosphofructokinase (PFK), EC 2.7.1.11
   ATP + D-Fructose 6-phosphate → ADP + D-Fructose 1,6-bisphosphate + H+  (cytosol)
   Genes: 1306409.3.2099_22.peg or 1306409.3.70_22.peg

5. Fructose-Bisphosphate Aldolase (FBA), EC 4.1.2.13
   D-Fructose 1,6-bisphosphate ⇌ Dihydroxyacetone phosphate + Glyceraldehyde 3-phosphate  (cytosol)
   Genes: 1306409.3.1411_5.peg

6. Triose-Phosphate Isomerase (TPI), EC 5.3.1.1
   Dihydroxyacetone phosphate ⇌ Glyceraldehyde 3-phosphate  (cytosol)
   Genes: 1306409.3.2544_45.peg

7. Glyceraldehyde-3-Phosphate Dehydrogenase (GAPD), EC 1.2.1.12, 1.2.1.59
   Glyceraldehyde 3-phosphate + NAD+ + phosphate ⇌ 3-Phospho-D-glyceroyl phosphate + H+ + NADH  (cytosol)
   Genes: 1306409.3.2546_11.peg

8. Acylphosphatase (ACYP), EC 3.6.1.7
   3-Phospho-D-glyceroyl phosphate + H2O → 3-Phospho-D-glycerate + H+ + phosphate  (cytosol)
   Genes: CBDKU1_RS10795

9. Phosphoglycerate Kinase (PGK), EC 2.7.2.3
   3-Phospho-D-glycerate + ATP ⇌ 3-Phospho-D-glyceroyl phosphate + ADP  (cytosol)
   Genes: 1306409.3.2545_30.peg

10. Diphosphoglyceromutase (DPGM), EC 5.4.2.4
   3-Phospho-D-glyceroyl phosphate ⇌ 2,3-bisphosphonato-D-glycerate(5-) + H+  (cytosol)
   Genes: CBDKU1_RS10370

11. D-Glyceraldehyde-3-phosphate:NADP+ oxidoreductase(phosphorylating) (GAPD_NADP), EC 1.2.1.13, 1.2.1.59
   Glyceraldehyde 3-phosphate + NADP+ + phosphate ⇌ 3-Phospho-D-glyceroyl phosphate + H+ + NADPH  (cytosol)
   Genes: 1306409.3.1848_12.peg

12. Phosphoglycerate Mutase (PGM), EC 5.4.2.1, 5.4.2.11, 5.4.2.12
   D-Glycerate 2-phosphate ⇌ 3-Phospho-D-glycerate  (cytosol)

13. Fructose-Bisphosphatase (FBP), EC 3.1.3.11
   D-Fructose 1,6-bisphosphate + H2O → D-Fructose 6-phosphate + phosphate  (cytosol)
   Genes: 1306409.3.415_9.peg

14. Pyrophosphate--fructose 6-phosphate 1-phosphotransferase, beta subunit (EC 2.7.1.90) (PFK(ppi))
   D-Fructose 6-phosphate + Diphosphate → D-Fructose 1,6-bisphosphate + H+ + phosphate  (cytosol)
   Genes: 1306409.3.2497_26.peg

15. Glucose-6-Phosphate Isomerase (PGI), EC 5.3.1.9
   D-Glucose 6-phosphate ⇌ D-Fructose 6-phosphate  (cytosol)
   Genes: 1306409.3.2759_27.peg

16. Phosphoglucomutase (PGMT), EC 5.4.2.2, 5.4.2.5, 5.4.2.8
   D-Glucose 1-phosphate ⇌ D-Glucose 6-phosphate  (cytosol)
   Genes: (CBDKU1_RS10370 or WP_003407413.1) or WP_003428944.1

17. Salicin 6 phosphate glucohydrolase (6PHBG2), EC 3.2.1.86
   H2O + Salicin 6-phosphate → 2-(Hydroxymethyl)phenol + beta-D-glucose 6-phosphate  (cytosol)
   Genes: (CBDKU1_RS01345 or CBDKU1_RS03315 or WP_003432084.1 or CBDKU1_RS01265 or CBDKU1_RS17970 or FF104_RS02285 or WP_003424045.1 or CBDKU1_RS01420 or CBDKU1_RS01285 or CBDKU1_RS01430 or CBDKU1_RS01260) or (CBDKU1_RS01260 or CBDKU1_RS01430 or CBDKU1_RS01285 or CBDKU1_RS01420 or FF104_RS02285 or WP_003424045.1 or CBDKU1_RS17970 or WP_003432084.1 or CBDKU1_RS01265 or CBDKU1_RS01345 or CBDKU1_RS03315)

18. Arbutin 6-phosphate glucohydrolase (AB6PGH), EC 3.2.1.86
   Arbutin 6-phosphate + H2O → D-Glucose 6-phosphate + Hydroquinone  (cytosol)
   Genes: CBDKU1_RS01260 or CBDKU1_RS01430 or CBDKU1_RS01285 or CBDKU1_RS01420 or FF104_RS02285 or WP_003424045.1 or CBDKU1_RS17970 or WP_003432084.1 or CBDKU1_RS01265 or CBDKU1_RS01345 or CBDKU1_RS03315

19. Arbutin 6-phosphate glucohydrolase (AB6PGH2), EC 3.2.1.86
   Arbutin 6-phosphate + H2O → beta-D-glucose 6-phosphate + Hydroquinone  (cytosol)
   Genes: (CBDKU1_RS01285 or CBDKU1_RS01430 or CBDKU1_RS01260 or CBDKU1_RS01420 or CBDKU1_RS17970 or WP_003424045.1 or FF104_RS02285 or CBDKU1_RS01345 or CBDKU1_RS03315 or CBDKU1_RS01265 or WP_003432084.1) or (CBDKU1_RS01420 or CBDKU1_RS01260 or CBDKU1_RS01285 or CBDKU1_RS01430 or WP_003432084.1 or CBDKU1_RS01265 or CBDKU1_RS03315 or CBDKU1_RS01345 or FF104_RS02285 or WP_003424045.1 or CBDKU1_RS17970)

20. alcohol dehydrogenase (ethanol) (ALCD2x), EC 1.1.1.1, 1.1.1.71
   Ethanol + NAD+ ⇌ Acetaldehyde + H+ + NADH  (cytosol)
   Genes: CBDKU1_RS19655 or CBDKU1_RS19655

21. Aldehyde Dehydrogenase (Acetaldehyde, NAD) (ALDD2x), EC 1.2.1.3, 1.2.1.5
   Acetaldehyde + H2O + NAD+ → Acetate + 2 H+ + NADH  (cytosol)
   Genes: WP_003426155.1 or CBDKU1_RS04710

22. Acetyl Coenzyme A Synthetase (ACS), EC 6.2.1.1
   Acetate + ATP + CoA → Acetyl-CoA + AMP + Diphosphate  (cytosol)

23. aldehyde dehydrogenase D glyceraldehyde NAD (ALDD8x)
   D-Glyceraldehyde + H2O + NAD+ → D-glycerate + 2 H+ + NADH  (cytosol)
   Genes: CBDKU1_RS04710 or WP_003426155.1

24. 6-phospho-beta-glucosidase (BGLA1), EC 3.2.1.86
   6-Phospho-beta-D-glucosyl-(1,4)-D-glucose + H2O → D-Glucose 6-phosphate + D-glucose  (cytosol)
   Genes: (CBDKU1_RS01420 or CBDKU1_RS01285 or CBDKU1_RS01430 or CBDKU1_RS01260 or CBDKU1_RS03315 or CBDKU1_RS01345 or WP_003432084.1 or CBDKU1_RS01265 or CBDKU1_RS17970 or FF104_RS02285 or WP_003424045.1) or (CBDKU1_RS01260 or CBDKU1_RS01285 or CBDKU1_RS01430 or CBDKU1_RS01420 or WP_003424045.1 or FF104_RS02285 or CBDKU1_RS17970 or CBDKU1_RS01265 or WP_003432084.1 or CBDKU1_RS03315 or CBDKU1_RS01345)

25. aldose 1-epimerase (glucose), reversible (GALM1r), EC 5.1.3.3
   beta D-glucose ⇌ D-glucose  (cytosol)
   Genes: CBDKU1_RS02585

26. Hexokinase (D-Glucose:ATP) (HEX1), EC 2.7.1.1, 2.7.1.2
   ATP + D-glucose → ADP + D-Glucose 6-phosphate + H+  (cytosol)
   Genes: CBDKU1_RS02485 or FF104_RS03510 or WP_003424335.1 or CBDKU1_RS01960

27. Enolase (ENO), EC 4.2.1.11
   D-Glycerate 2-phosphate ⇌ H2O + Phosphoenolpyruvate  (cytosol)
   Genes: 1306409.3.2541_3.peg or 1306409.3.3389_3.peg

28. Pyruvate Kinase (PYK), EC 2.7.1.40
   ADP + H+ + Phosphoenolpyruvate → ATP + Pyruvate  (cytosol)
   Genes: 1306409.3.2625_36.peg or 1306409.3.71_36.peg

29. L-Lactate Dehydrogenase (LDH_L), EC 1.1.1.27
   L-lactate + NAD+ ⇌ H+ + NADH + Pyruvate  (cytosol)
   Genes: (FF104_RS03185 or CBDKU1_RS10235 or WP_003427752.1 or CBDKU1_RS07630 or CBDKU1_RS16115 or WP_003428630.1 or CBDKU1_RS02270 or WP_003430557.1) or (CBDKU1_RS07630 or WP_003427752.1 or CBDKU1_RS10235 or FF104_RS03185 or WP_003428630.1 or CBDKU1_RS16115 or WP_003430557.1 or CBDKU1_RS02270)

30. Pyruvate,phosphate dikinase. (PPDK), EC 2.7.9.1
   ATP + phosphate + Pyruvate → AMP + H+ + Phosphoenolpyruvate + Diphosphate  (cytosol)
   Genes: WP_003429238.1 or CBDKU1_RS11635

31. fructose-1-phosphate kinase (FRUK), EC 2.7.1.56
   ATP + D-Fructose 1-phosphate → ADP + D-Fructose 1,6-bisphosphate + H+  (cytosol)
   Genes: ((CBDKU1_RS14060 or FF104_RS16660) and (pfkB or CBDKU1_RS05675)) or (FF104_RS03455 or CBDKU1_RS02430)

32. fructose-1-phosphatase (FRUP)
   D-Fructose 1-phosphate + H2O → D-Fructose + phosphate  (cytosol)
   Genes: WP_003412243.1

33. glucose-1-phosphate adenylyltransferase (GLGC), EC 2.7.7.27
   ATP + D-Glucose 1-phosphate + H+ → ADP alpha-D-glucoside(2-) + Diphosphate  (cytosol)
   Genes: CBDKU1_RS19935 and (FF104_RS00970 or CBDKU1_RS19930)

34. ATPD-glucose 6-phosphotransferase (HEXb), EC 2.7.1.1
   ATP + beta D-glucose → ADP + beta-D-glucose 6-phosphate + H+  (cytosol)
   Genes: WP_003424335.1 or FF104_RS03510 or CBDKU1_RS02485 or CBDKU1_RS01960

35. pyruvate dehydrogenase (dihydrolipoamide dehydrogenase) (PDHc), EC 1.8.1.4
   dihydrolipoamide + NAD+ → H+ + lipoamide + NADH  (cytosol)
   Genes: CBDKU1_RS05285

36. Phosphofructokinase (PFK_2), EC 2.7.1.11
   ATP + D-Tagatose 6-phosphate → ADP + H+ + D-Tagatose 1,6-biphosphate  (cytosol)
   Genes: ((FF104_RS16660 or CBDKU1_RS14060) and (pfkB or CBDKU1_RS05675)) or (WP_003408691.1 or FF104_RS04795 or CBDKU1_RS00360 or WP_003408424.1 or CBDKU1_RS10300) or CBDKU1_RS19325 or WP_002582312.1 or (CBDKU1_RS02430 or FF104_RS03455)